Phosphatidylglycerol biosynthesis in Vreelandella songnenensis

Class: Phospholipid metabolism. Proteins placed by automatic annotation (unreviewed entries).

Sub-pathway: phosphatidylglycerol from CDP-diacylglycerol
Step 2 of 2: phosphatidylglycerophosphatase (EC 3.1.3.27). Genes: B0H98_101382 (A0A2T0V8D9), B0H98_101587 (A0A2T0V8U6)
  a 1,2-diacyl-sn-glycero-3-phospho-(1'-sn-glycero-3'-phosphate) + H2O = a 1,2-diacyl-sn-glycero-3-phospho-(1'-sn-glycerol) + phosphate [RHEA:33751]
